Organism: Candidatus Photodesmus blepharonis. Proteins placed by automatic annotation (unreviewed entries).

Sub-pathway: phosphatidylethanolamine from CDP-diacylglycerol
Step 2 of 2: phosphatidylserine decarboxylase (EC 4.1.1.65). Genes: psd (CF67_17059, A0A084CNR5)
  a 1,2-diacyl-sn-glycero-3-phospho-L-serine + H(+) = a 1,2-diacyl-sn-glycero-3-phosphoethanolamine + CO2 [RHEA:20828]

Pathway: phosphatidylethanolamine biosynthesis (phospholipid metabolism) in Candidatus Photodesmus blepharonis.
